1,4-dihydroxy-2-naphthoate biosynthesis in Calidifontibacter indicus

Class: Quinol/quinone metabolism. Proteins placed by automatic annotation (unreviewed entries).

Sub-pathway: 1,4-dihydroxy-2-naphthoate from chorismate
Step 2 of 7: 2-succinyl-5-enolpyruvyl-6-hydroxy-3-cyclohexene-1-carboxylic-acid synthase (EC 2.2.1.9). Genes: menD (DFJ65_1129, A0A3D9UU29)
  isochorismate + 2-oxoglutarate + H(+) = 5-enolpyruvoyl-6-hydroxy-2-succinyl-cyclohex-3-ene-1-carboxylate + CO2 [RHEA:25593]
Step 4 of 7: o-succinylbenzoate synthase (EC 4.2.1.113). Genes: menC (DFJ65_1097, A0A3D9UVS8)
  (1R,6R)-6-hydroxy-2-succinyl-cyclohexa-2,4-diene-1-carboxylate = 2-succinylbenzoate + H2O [RHEA:10196]
Step 6 of 7: 1,4-dihydroxy-2-naphthoyl-CoA synthase (EC 4.1.3.36). Genes: menB (DFJ65_1100, A0A3D9ULF5)
  2-succinylbenzoyl-CoA + H(+) = 1,4-dihydroxy-2-naphthoyl-CoA + H2O [RHEA:26562]
